Organism: Parasphingopyxis lamellibrachiae. Proteins placed by automatic annotation (unreviewed entries).

Sub-pathway: L-serine from 3-phospho-D-glycerate
Step 1 of 3: phosphoglycerate dehydrogenase (EC 1.1.1.95); 2-oxoglutarate reductase (EC 1.1.1.399). Genes: DFR46_2716 (A0A3D9FIQ3)
  (2R)-3-phosphoglycerate + NAD(+) = 3-phosphooxypyruvate + NADH + H(+) [RHEA:12641]
  (R)-2-hydroxyglutarate + NAD(+) = 2-oxoglutarate + NADH + H(+) [RHEA:49612]
Step 2 of 3: phosphoserine transaminase (EC 2.6.1.52). Genes: DFR46_2717 (A0A3D9FKM4)
  O-phospho-L-serine + 2-oxoglutarate = 3-phosphooxypyruvate + L-glutamate [RHEA:14329]
  4-(phosphooxy)-L-threonine + 2-oxoglutarate = (R)-3-hydroxy-2-oxo-4-phosphooxybutanoate + L-glutamate [RHEA:16573]
Step 3 of 3: phosphoserine phosphatase (EC 3.1.3.3). Genes: DFR46_0844 (A0A3D9FE20)
  O-phospho-D-serine + H2O = D-serine + phosphate [RHEA:24873]
  O-phospho-L-serine + H2O = L-serine + phosphate [RHEA:21208]

Pathway: L-serine biosynthesis (amino-acid biosynthesis) in Parasphingopyxis lamellibrachiae.
